ecModel (Yeast-Species-GEMs, ec_Zygosaccharomyces_rouxii_GEM): Fatty acid degradation
Organism: Zygosaccharomyces rouxii
132 reactions and 14 genes.

reaction | equation | compartment | EC | gene rule | PMID
r_0100: acetyl-CoA C-acyltransferase (palmitoyl-CoA) | 3-oxooctadecanoyl-CoA + coenzyme A -> acetyl-CoA + palmitoyl-CoA | peroxisome | 2.3.1.16 | C5DSG5_ZYGRC | -
r_0123: acyl-CoA oxidase (hexadecanoyl-CoA) | oxygen + palmitoyl-CoA -> hexadec-2-enoyl-CoA + hydrogen peroxide | peroxisome | 1.3.3.6 | C5E4S2_ZYGRC | -
r_0402_REV: fatty-acid--CoA ligase (hexadecanoate) (reversible) | AMP + diphosphate + palmitoyl-CoA -> ATP + coenzyme A + palmitate | peroxisome | 6.2.1.3 | C5DWJ0_ZYGRC | -
r_0402: fatty-acid--CoA ligase (hexadecanoate) | ATP + coenzyme A + palmitate -> AMP + diphosphate + palmitoyl-CoA | peroxisome | 6.2.1.3 | C5DWJ0_ZYGRC | -
r_0101: acetyl-CoA C-acyltransferase (tetracosanoyl-CoA) | 3-oxohexacosanoyl-CoA + coenzyme A -> acetyl-CoA + tetracosanoyl-CoA | peroxisome | 2.3.1.16 | C5DSG5_ZYGRC | -
r_2241: acyl-CoA oxidase (tetracosanoyl-CoA) | oxygen + tetracosanoyl-CoA -> hydrogen peroxide + trans-tetracos-2-enoyl-CoA | peroxisome | 1.3.3.6 | C5E4S2_ZYGRC | -
r_0102: acetyl-CoA C-acyltransferase (myristoyl-CoA) | 3-oxopalmitoyl-CoA + coenzyme A -> acetyl-CoA + myristoyl-CoA | peroxisome | 2.3.1.16 | C5DSG5_ZYGRC | -
r_0125: acyl-CoA oxidase (tetradecanoyl-CoA) | myristoyl-CoA + oxygen -> hydrogen peroxide + trans-tetradec-2-enoyl-CoA | peroxisome | 1.3.3.6 | C5E4S2_ZYGRC | -
r_0412_REV: fatty-acid--CoA ligase (tetradecanoate) (reversible) | AMP + diphosphate + myristoyl-CoA -> ATP + coenzyme A + myristate | peroxisome | 6.2.1.3 | C5DWJ0_ZYGRC | -
r_0412: fatty-acid--CoA ligase (tetradecanoate) | ATP + coenzyme A + myristate -> AMP + diphosphate + myristoyl-CoA | peroxisome | 6.2.1.3 | C5DWJ0_ZYGRC | -
r_0105: acetyl-CoA C-acyltransferase (lauroyl-CoA) | 3-oxotetradecanoyl-CoA + coenzyme A -> acetyl-CoA + lauroyl-CoA | peroxisome | 2.3.1.16 | C5DSG5_ZYGRC | -
r_0121: acyl-CoA oxidase (dodecanoyl-CoA) | lauroyl-CoA + oxygen -> hydrogen peroxide + trans-dodec-2-enoyl-CoA | peroxisome | 1.3.3.6 | C5E4S2_ZYGRC | -
r_0400_REV: fatty-acid--CoA ligase (dodecanoate) (reversible) | AMP + diphosphate + lauroyl-CoA -> ATP + coenzyme A + laurate | peroxisome | 6.2.1.3 | C5DWJ0_ZYGRC | -
r_0400: fatty-acid--CoA ligase (dodecanoate) | ATP + coenzyme A + laurate -> AMP + diphosphate + lauroyl-CoA | peroxisome | 6.2.1.3 | C5DWJ0_ZYGRC | -
r_0106: acetyl-CoA C-acyltransferase (octanoyl-CoA) | 3-oxodecanoyl-CoA + coenzyme A -> acetyl-CoA + octanoyl-CoA | peroxisome | 2.3.1.16 | C5DSG5_ZYGRC | -
r_2238: acyl-CoA oxidase (octanoyl-CoA) | octanoyl-CoA + oxygen -> hydrogen peroxide + trans-oct-2-enoyl-CoA | peroxisome | 1.3.3.6 | C5E4S2_ZYGRC | -
r_0410_REV: fatty-acid--CoA ligase (octanoate) (reversible) | AMP + diphosphate + octanoyl-CoA -> ATP + coenzyme A + octanoate | peroxisome | 6.2.1.3 | C5DWJ0_ZYGRC | -
r_0410: fatty-acid--CoA ligase (octanoate) | ATP + coenzyme A + octanoate -> AMP + diphosphate + octanoyl-CoA | peroxisome | 6.2.1.3 | C5DWJ0_ZYGRC | -
r_0107: acetyl-CoA C-acyltransferase (decanoyl-CoA) | 3-oxolauroyl-CoA + coenzyme A -> acetyl-CoA + decanoyl-CoA | peroxisome | 2.3.1.16 | C5DSG5_ZYGRC | -
r_0120: acyl-CoA oxidase (decanoyl-CoA) | decanoyl-CoA + oxygen -> hydrogen peroxide + trans-dec-2-enoyl-CoA | peroxisome | 1.3.3.6 | C5E4S2_ZYGRC | -
r_0399_REV: fatty-acid--CoA ligase (decanoate) (reversible) | AMP + decanoyl-CoA + diphosphate -> ATP + coenzyme A + decanoate | peroxisome | 6.2.1.3 | C5DWJ0_ZYGRC | -
r_0399: fatty-acid--CoA ligase (decanoate) | ATP + coenzyme A + decanoate -> AMP + decanoyl-CoA + diphosphate | peroxisome | 6.2.1.3 | C5DWJ0_ZYGRC | -
r_0122: acyl-CoA oxidase (hexacosanoyl-CoA) | hexacosanoyl-CoA + oxygen -> hydrogen peroxide + trans-hexacos-2-enoyl-CoA | peroxisome | 1.3.3.6 | C5E4S2_ZYGRC | -
r_0165: mitochondrial alcohol dehydrogenase | acetaldehyde + H+ + NADH -> ethanol + NAD | mitochondrion | 1.1.1.1 | ZYRO0C12562g or ZYRO0G03410g or ZYRO0C12562g | -
r_0167: aldehyde dehydrogenase (2-methylbutanol, NAD) | 2-methylbutanal + H+ + NADH -> 2-methylbutanol + NAD | mitochondrion | 1.1.1.1 | ZYRO0C12562g or ZYRO0G03410g or ZYRO0C12562g | -
r_0170: aldehyde dehydrogenase (2-phenylethanol, NAD) | H+ + NADH + phenylacetaldehyde -> 2-phenylethanol + NAD | mitochondrion | 1.1.1.1 | ZYRO0C12562g or ZYRO0G03410g or ZYRO0C12562g | -
r_0174: aldehyde dehydrogenase (acetylaldehyde, NAD) | acetaldehyde + H2O + NAD -> acetate + 2 H+ + NADH | mitochondrion | 1.2.1.5 | C5DSI8_ZYGRC or C5DTH7_ZYGRC | -
r_0175: aldehyde dehydrogenase (acetylaldehyde, NADP) | acetaldehyde + H2O + NADP(+) -> acetate + 2 H+ + NADPH | mitochondrion | 1.2.1.5 | C5DSI8_ZYGRC or C5DTH7_ZYGRC | -
r_0176: aldehyde dehydrogenase (indole-3-acetaldehyde, NAD) | H2O + indol-3-ylacetaldehyde + NAD -> 2 H+ + indole-3-acetate + NADH | mitochondrion | 1.2.1.5 | C5DSI8_ZYGRC or C5DTH7_ZYGRC | -
r_0178: aldehyde dehydrogenase (indole-3-acetaldehyde, NADP) | H2O + indol-3-ylacetaldehyde + NADP(+) -> 2 H+ + indole-3-acetate + NADPH | mitochondrion | 1.2.1.5 | C5DSI8_ZYGRC or C5DTH7_ZYGRC | -
r_0180: aldehyde dehydrogenase (isoamyl alcohol, NAD) | 3-methylbutanal + H+ + NADH -> isoamylol + NAD | mitochondrion | 1.1.1.1 | ZYRO0C12562g or ZYRO0G03410g or ZYRO0C12562g | -
r_0183: aldehyde dehydrogenase (isobutyl alcohol, NAD) | H+ + isobutyraldehyde + NADH -> isobutanol + NAD | mitochondrion | 1.1.1.1 | ZYRO0C12562g or ZYRO0G03410g or ZYRO0C12562g | -
r_0187: aldehyde dehydrogenase (tryptophol, NAD) | H+ + indol-3-ylacetaldehyde + NADH -> NAD + tryptophol | mitochondrion | 1.1.1.1 | ZYRO0C12562g or ZYRO0G03410g or ZYRO0C12562g | -
r_0201: Aminobutyraldehyde dehydrogenase | 4-aminobutanal + H2O + NAD -> gamma-aminobutyrate + 2 H+ + NADH | mitochondrion | 1.2.1.5 | C5DSI8_ZYGRC or C5DTH7_ZYGRC | -
r_0763: N-formyltyrosine oxidase | H+ + 2 N-formyl-L-tyrosine + NADPH -> N,N'-diformyldityrosine + NADP(+) | cytoplasm | 1.14.14.- | C5DW39_ZYGRC and C5DW40_ZYGRC | -
r_0173: aldehyde dehydrogenase (acetaldehyde, NADP) | acetaldehyde + H2O + NADP(+) -> acetate + 2 H+ + NADPH | cytoplasm | 1.2.1.4 | C5DSI8_ZYGRC or C5DTH7_ZYGRC | -
r_0177: aldehyde dehydrogenase (indole-3-acetaldehyde, NADP) | H2O + indol-3-ylacetaldehyde + NADP(+) -> 2 H+ + indole-3-acetate + NADPH | cytoplasm | 1.2.1.4 | C5DSI8_ZYGRC or C5DTH7_ZYGRC | -
r_0920: phytoceramidase | cerotic acid + phytosphingosine -> ceramide-2 (C26) | endoplasmic reticulum | 1.14.14.- | C5DW39_ZYGRC | -
r_2283: acetyl-CoA C-acyltransferase (acetyl-CoA) | coenzyme A + acetoacetyl-CoA -> 2 acetyl-CoA | peroxisome | 2.3.1.16 | C5DSG5_ZYGRC | -
r_2284: acetyl-CoA C-acyltransferase (butanoyl-CoA) | coenzyme A + 3-oxohexanoyl-CoA -> acetyl-CoA + butanoyl-CoA | peroxisome | 2.3.1.16 | C5DSG5_ZYGRC | -
r_2236: acyl-CoA oxidase (butanoyl-CoA) | oxygen + butanoyl-CoA -> hydrogen peroxide + but-2-enoyl-CoA | peroxisome | 1.3.3.6 | C5E4S2_ZYGRC | -
r_2285: acetyl-CoA C-acyltransferase (hexanoyl-CoA) | coenzyme A + 3-oxooctanoyl-CoA -> acetyl-CoA + hexanoyl-CoA | peroxisome | 2.3.1.16 | C5DSG5_ZYGRC | -
r_2237: acyl-CoA oxidase (hexanoyl-CoA) | oxygen + hexanoyl-CoA -> hydrogen peroxide + trans-hex-2-enoyl-CoA | peroxisome | 1.3.3.6 | C5E4S2_ZYGRC | -
r_2286: acetyl-CoA C-acyltransferase (stearoyl-CoA) | coenzyme A + 3-oxoicosanoyl-CoA -> acetyl-CoA + stearoyl-CoA | peroxisome | 2.3.1.16 | C5DSG5_ZYGRC | -
r_0124: acyl-CoA oxidase (octadecanoyl-CoA) | oxygen + stearoyl-CoA -> hydrogen peroxide + trans-octadec-2-enoyl-CoA | peroxisome | 1.3.3.6 | C5E4S2_ZYGRC | -
r_2207_REV: fatty-acid--CoA ligase (octadecanoate), peroxisome (reversible) | AMP + diphosphate + stearoyl-CoA -> ATP + coenzyme A + stearate | peroxisome | 6.2.1.3 | C5DWJ0_ZYGRC | -
r_2207: fatty-acid--CoA ligase (octadecanoate), peroxisome | ATP + coenzyme A + stearate -> AMP + diphosphate + stearoyl-CoA | peroxisome | 6.2.1.3 | C5DWJ0_ZYGRC | -
r_2287: acetyl-CoA C-acyltransferase (icosanoyl-CoA) | coenzyme A + 3-oxodocosanoyl-CoA -> acetyl-CoA + icosanoyl-CoA | peroxisome | 2.3.1.16 | C5DSG5_ZYGRC | -
r_2239: acyl-CoA oxidase (icosanoyl-CoA) | oxygen + icosanoyl-CoA -> hydrogen peroxide + trans-icos-2-enoyl-CoA | peroxisome | 1.3.3.6 | C5E4S2_ZYGRC | -
r_2288: acetyl-CoA C-acyltransferase (docosanoyl-CoA) | coenzyme A + 3-oxotetracosanoyl-CoA -> acetyl-CoA + docosanoyl-CoA | peroxisome | 2.3.1.16 | C5DSG5_ZYGRC | -
r_2240: acyl-CoA oxidase (docosanoyl-CoA) | oxygen + docosanoyl-CoA -> hydrogen peroxide + trans-docos-2-enoyl-CoA | peroxisome | 1.3.3.6 | C5E4S2_ZYGRC | -
r_2289: acetyl-CoA C-acyltransferase (cis-tetradec-7-enoyl-CoA) | coenzyme A + 3-oxo-cis-hexadec-9-enoyl-CoA -> acetyl-CoA + cis-tetradec-7-enoyl-CoA | peroxisome | 2.3.1.16 | C5DSG5_ZYGRC | -
r_2243: acyl-CoA oxidase (cis-tetradec-7-enoyl-CoA) | oxygen + cis-tetradec-7-enoyl-CoA -> hydrogen peroxide + trans-2,cis-7-tetradecadienoyl-CoA | peroxisome | 1.3.3.6 | C5E4S2_ZYGRC | -
r_2290: acetyl-CoA C-acyltransferase (cis-dodec-5-enoyl-CoA) | coenzyme A + 3-oxo-cis-tetradec-7-enoyl-CoA -> acetyl-CoA + cis-dodec-5-enoyl-CoA | peroxisome | 2.3.1.16 | C5DSG5_ZYGRC | -
r_2244: acyl-CoA oxidase (cis-dodec-5-enoyl-CoA) | oxygen + cis-dodec-5-enoyl-CoA -> hydrogen peroxide + trans-2,cis-5-dodecadienoyl-CoA | peroxisome | 1.3.3.6 | C5E4S2_ZYGRC | -
r_2296: delta3,delta2-enoyl-CoA isomerase (trans-2,cis-5-dodecadienoyl-CoA) | trans-2,cis-5-dodecadienoyl-CoA -> trans-3,cis-5-dodecadienoyl-CoA | peroxisome | 5.3.3.8 | C5DWF9_ZYGRC or C5DWF6_ZYGRC | -
r_2291: acetyl-CoA C-acyltransferase (cis-dec-3-enoyl-CoA) | coenzyme A + 3-oxo-cis-dodec-5-enoyl-CoA -> acetyl-CoA + cis-dec-3-enoyl-CoA | peroxisome | 2.3.1.16 | C5DSG5_ZYGRC | -
r_2295: delta3,delta2-enoyl-CoA isomerase (cis-dec-3-enoyl-CoA) | cis-dec-3-enoyl-CoA -> trans-dec-2-enoyl-CoA | peroxisome | 5.3.3.8 | C5DWF9_ZYGRC or C5DWF6_ZYGRC | -
r_2292: acetyl-CoA C-acyltransferase (cis-hexadec-7-enoyl-CoA) | coenzyme A + 3-oxo-cis-octadec-9-enoyl-CoA -> acetyl-CoA + cis-hexadec-7-enoyl-CoA | peroxisome | 2.3.1.16 | C5DSG5_ZYGRC | -
r_2246: acyl-CoA oxidase (cis-hexadec-7-enoyl-CoA) | oxygen + cis-hexadec-7-enoyl-CoA -> hydrogen peroxide + trans-2,cis-7-hexadecadienoyl-CoA | peroxisome | 1.3.3.6 | C5E4S2_ZYGRC | -
r_2293: acetyl-CoA C-acyltransferase (cis-tetradec-5-enoyl-CoA) | coenzyme A + 3-oxo-cis-hexadec-7-enoyl-CoA -> acetyl-CoA + cis-tetradec-5-enoyl-CoA | peroxisome | 2.3.1.16 | C5DSG5_ZYGRC | -
r_2247: acyl-CoA oxidase (cis-tetradec-5-enoyl-CoA) | oxygen + cis-tetradec-5-enoyl-CoA -> hydrogen peroxide + trans-2,cis-5-tetradecadienoyl-CoA | peroxisome | 1.3.3.6 | C5E4S2_ZYGRC | -
r_2299: delta3,delta2-enoyl-CoA isomerase (trans-2,cis-5-tetradecadienoyl-CoA) | trans-2,cis-5-tetradecadienoyl-CoA -> trans-3,cis-5-tetradecadienoyl-CoA | peroxisome | 5.3.3.8 | C5DWF9_ZYGRC or C5DWF6_ZYGRC | -
r_2294: acetyl-CoA C-acyltransferase (cis-dodec-3-enoyl-CoA) | coenzyme A + 3-oxo-cis-tetradec-5-enoyl-CoA -> acetyl-CoA + cis-dodec-3-enoyl-CoA | peroxisome | 2.3.1.16 | C5DSG5_ZYGRC | -
r_2298: delta3,delta2-enoyl-CoA isomerase (cis-dodec-3-enoyl-CoA) | cis-dodec-3-enoyl-CoA -> trans-dodec-2-enoyl-CoA | peroxisome | 5.3.3.8 | C5DWF9_ZYGRC or C5DWF6_ZYGRC | -
r_2297: delta3,delta2-enoyl-CoA isomerase (trans-dodec-3-enoyl-CoA) | trans-dodec-3-enoyl-CoA -> trans-dodec-2-enoyl-CoA | peroxisome | 5.3.3.8 | C5DWF9_ZYGRC or C5DWF6_ZYGRC | -
r_2300: delta3,delta2-enoyl-CoA isomerase (trans-tetradec-3-enoyl-CoA) | trans-tetradec-3-enoyl-CoA -> trans-tetradec-2-enoyl-CoA | peroxisome | 5.3.3.8 | C5DWF9_ZYGRC or C5DWF6_ZYGRC | -
arm_r_0166: aldehyde dehydrogenase (2-methylbutanol, NAD) (arm) | 2-methylbutanal + H+ + NADH -> pmet_r_0166 | cytoplasm | - | ZYRO0C12562g or ZYRO0G03410g or ZYRO0C12562g or C5DYB4_ZYGRC | -
r_0166No1: aldehyde dehydrogenase (2-methylbutanol, NAD) (No1) | pmet_r_0166 + 8.0515e-06 prot_C5DTZ6 -> 2-methylbutanol + NAD | cytoplasm | - | ZYRO0C12562g | -
r_0166No2: aldehyde dehydrogenase (2-methylbutanol, NAD) (No2) | pmet_r_0166 + 8.0515e-06 prot_C5DZD3 -> 2-methylbutanol + NAD | cytoplasm | - | ZYRO0G03410g | -
r_0166No3: aldehyde dehydrogenase (2-methylbutanol, NAD) (No3) | pmet_r_0166 + 8.0515e-06 prot_C5DYB4 -> 2-methylbutanol + NAD | cytoplasm | - | ZYRO0C12562g | -
arm_r_0169: aldehyde dehydrogenase (2-phenylethanol, NAD) (arm) | H+ + NADH + phenylacetaldehyde -> pmet_r_0169 | cytoplasm | - | ZYRO0C12562g or ZYRO0G03410g or ZYRO0C12562g or C5DYB4_ZYGRC | -
r_0169No1: aldehyde dehydrogenase (2-phenylethanol, NAD) (No1) | 8.0515e-06 prot_C5DTZ6 + pmet_r_0169 -> 2-phenylethanol + NAD | cytoplasm | - | ZYRO0C12562g | -
r_0169No2: aldehyde dehydrogenase (2-phenylethanol, NAD) (No2) | 8.0515e-06 prot_C5DZD3 + pmet_r_0169 -> 2-phenylethanol + NAD | cytoplasm | - | ZYRO0G03410g | -
r_0169No3: aldehyde dehydrogenase (2-phenylethanol, NAD) (No3) | 8.0515e-06 prot_C5DYB4 + pmet_r_0169 -> 2-phenylethanol + NAD | cytoplasm | - | ZYRO0C12562g | -
arm_r_0179: aldehyde dehydrogenase (isoamyl alcohol, NAD) (arm) | 3-methylbutanal + H+ + NADH -> pmet_r_0179 | cytoplasm | - | ZYRO0C12562g or ZYRO0G03410g or ZYRO0C12562g or C5DYB4_ZYGRC | -
r_0179No1: aldehyde dehydrogenase (isoamyl alcohol, NAD) (No1) | 8.0515e-06 prot_C5DTZ6 + pmet_r_0179 -> isoamylol + NAD | cytoplasm | - | ZYRO0C12562g | -
r_0179No2: aldehyde dehydrogenase (isoamyl alcohol, NAD) (No2) | 8.0515e-06 prot_C5DZD3 + pmet_r_0179 -> isoamylol + NAD | cytoplasm | - | ZYRO0G03410g | -
r_0179No3: aldehyde dehydrogenase (isoamyl alcohol, NAD) (No3) | 8.0515e-06 prot_C5DYB4 + pmet_r_0179 -> isoamylol + NAD | cytoplasm | - | ZYRO0C12562g | -
arm_r_0182: aldehyde dehydrogenase (isobutyl alcohol, NAD) (arm) | H+ + isobutyraldehyde + NADH -> pmet_r_0182 | cytoplasm | - | ZYRO0C12562g or ZYRO0G03410g or ZYRO0C12562g or C5DYB4_ZYGRC | -
r_0182No1: aldehyde dehydrogenase (isobutyl alcohol, NAD) (No1) | 8.0515e-06 prot_C5DTZ6 + pmet_r_0182 -> isobutanol + NAD | cytoplasm | - | ZYRO0C12562g | -
r_0182No2: aldehyde dehydrogenase (isobutyl alcohol, NAD) (No2) | 8.0515e-06 prot_C5DZD3 + pmet_r_0182 -> isobutanol + NAD | cytoplasm | - | ZYRO0G03410g | -
r_0182No3: aldehyde dehydrogenase (isobutyl alcohol, NAD) (No3) | 8.0515e-06 prot_C5DYB4 + pmet_r_0182 -> isobutanol + NAD | cytoplasm | - | ZYRO0C12562g | -
arm_r_0186: aldehyde dehydrogenase (tryptophol, NAD) (arm) | H+ + indol-3-ylacetaldehyde + NADH -> pmet_r_0186 | cytoplasm | - | ZYRO0C12562g or ZYRO0G03410g or ZYRO0C12562g or C5DYB4_ZYGRC | -
r_0186No1: aldehyde dehydrogenase (tryptophol, NAD) (No1) | 8.0515e-06 prot_C5DTZ6 + pmet_r_0186 -> NAD + tryptophol | cytoplasm | - | ZYRO0C12562g | -
r_0186No2: aldehyde dehydrogenase (tryptophol, NAD) (No2) | 8.0515e-06 prot_C5DZD3 + pmet_r_0186 -> NAD + tryptophol | cytoplasm | - | ZYRO0G03410g | -
r_0186No3: aldehyde dehydrogenase (tryptophol, NAD) (No3) | 8.0515e-06 prot_C5DYB4 + pmet_r_0186 -> NAD + tryptophol | cytoplasm | - | ZYRO0C12562g | -
r_0443No1: formaldehyde dehydrogenase (No1) | formaldehyde + glutathione + NAD + 3.1458e-06 prot_C5DYB4 -> H+ + NADH + S-formylglutathione | cytoplasm | - | C5DYB4_ZYGRC | -
r_0103: acetyl-CoA C-acetyltransferase | 2 acetyl-CoA -> acetoacetyl-CoA + coenzyme A | cytoplasm | 2.3.1.9 | C5DPE5_ZYGRC | -
r_0103_REV: acetyl-CoA C-acetyltransferase (reversible) | acetoacetyl-CoA + coenzyme A -> 2 acetyl-CoA | cytoplasm | 2.3.1.9 | C5DPE5_ZYGRC | -
r_0104: acetyl-CoA C-acetyltransferase | 2 acetyl-CoA -> acetoacetyl-CoA + coenzyme A | mitochondrion | 2.3.1.9 | C5DPE5_ZYGRC | -
r_0104_REV: acetyl-CoA C-acetyltransferase (reversible) | acetoacetyl-CoA + coenzyme A -> 2 acetyl-CoA | mitochondrion | 2.3.1.9 | C5DPE5_ZYGRC | -
r_0163: alcohol dehydrogenase (ethanol to acetaldehyde) | ethanol + NAD -> acetaldehyde + H+ + NADH | cytoplasm | 1.1.1.1 | ZYRO0C12562g or ZYRO0G03410g or ZYRO0C12562g | -
r_2115: alcohol dehydrogenase, (acetaldehyde to ethanol) | acetaldehyde + H+ + NADH -> ethanol + NAD | cytoplasm | 1.1.1.1 | ZYRO0C12562g or ZYRO0G03410g or ZYRO0C12562g | -
r_2194: fatty-acid--CoA ligase (dodecanoate), ER membrane | coenzyme A + ATP + laurate -> lauroyl-CoA + AMP + diphosphate | endoplasmic reticulum membrane | 6.2.1.3 | C5DYF9_ZYGRC | -
r_2194_REV: fatty-acid--CoA ligase (dodecanoate), ER membrane (reversible) | lauroyl-CoA + AMP + diphosphate -> coenzyme A + ATP + laurate | endoplasmic reticulum membrane | 6.2.1.3 | C5DYF9_ZYGRC | -
r_2195: fatty-acid--CoA ligase (tetradecanoate), ER membrane | coenzyme A + ATP + myristate -> myristoyl-CoA + AMP + diphosphate | endoplasmic reticulum membrane | 6.2.1.3 | C5DYF9_ZYGRC | -
r_2195_REV: fatty-acid--CoA ligase (tetradecanoate), ER membrane (reversible) | myristoyl-CoA + AMP + diphosphate -> coenzyme A + ATP + myristate | endoplasmic reticulum membrane | 6.2.1.3 | C5DYF9_ZYGRC | -
r_2196: fatty-acid--CoA ligase (hexadecanoate), ER membrane | coenzyme A + ATP + palmitate -> palmitoyl-CoA + AMP + diphosphate | endoplasmic reticulum membrane | 6.2.1.3 | C5DYF9_ZYGRC | -
r_2196_REV: fatty-acid--CoA ligase (hexadecanoate), ER membrane (reversible) | palmitoyl-CoA + AMP + diphosphate -> coenzyme A + ATP + palmitate | endoplasmic reticulum membrane | 6.2.1.3 | C5DYF9_ZYGRC | -
r_2197: fatty-acid--CoA ligase (hexadecenoate), ER membrane | coenzyme A + ATP + palmitoleate -> palmitoleoyl-CoA(4-) + AMP + diphosphate | endoplasmic reticulum membrane | 6.2.1.3 | C5DYF9_ZYGRC | -
r_2197_REV: fatty-acid--CoA ligase (hexadecenoate), ER membrane (reversible) | palmitoleoyl-CoA(4-) + AMP + diphosphate -> coenzyme A + ATP + palmitoleate | endoplasmic reticulum membrane | 6.2.1.3 | C5DYF9_ZYGRC | -
r_2198: fatty-acid--CoA ligase (octadecanoate), ER membrane | coenzyme A + ATP + stearate -> stearoyl-CoA + AMP + diphosphate | endoplasmic reticulum membrane | 6.2.1.3 | C5DYF9_ZYGRC | -
r_2198_REV: fatty-acid--CoA ligase (octadecanoate), ER membrane (reversible) | stearoyl-CoA + AMP + diphosphate -> coenzyme A + ATP + stearate | endoplasmic reticulum membrane | 6.2.1.3 | C5DYF9_ZYGRC | -
r_2199: fatty-acid--CoA ligase (octadecenoate), ER membrane | coenzyme A + ATP + oleate -> oleoyl-CoA + AMP + diphosphate | endoplasmic reticulum membrane | 6.2.1.3 | C5DYF9_ZYGRC | -
r_2199_REV: fatty-acid--CoA ligase (octadecenoate), ER membrane (reversible) | oleoyl-CoA + AMP + diphosphate -> coenzyme A + ATP + oleate | endoplasmic reticulum membrane | 6.2.1.3 | C5DYF9_ZYGRC | -
r_2200: fatty-acid--CoA ligase (dodecanoate), lipid particle | coenzyme A + ATP + laurate -> diphosphate + AMP + lauroyl-CoA | lipid particle | 6.2.1.3 | C5DYF9_ZYGRC | -
r_2200_REV: fatty-acid--CoA ligase (dodecanoate), lipid particle (reversible) | diphosphate + AMP + lauroyl-CoA -> coenzyme A + ATP + laurate | lipid particle | 6.2.1.3 | C5DYF9_ZYGRC | -
r_2201: fatty-acid--CoA ligase (tetradecanoate), lipid particle | coenzyme A + ATP + myristate -> diphosphate + AMP + myristoyl-CoA | lipid particle | 6.2.1.3 | C5DYF9_ZYGRC | -
r_2201_REV: fatty-acid--CoA ligase (tetradecanoate), lipid particle (reversible) | diphosphate + AMP + myristoyl-CoA -> coenzyme A + ATP + myristate | lipid particle | 6.2.1.3 | C5DYF9_ZYGRC | -
r_2202: fatty-acid--CoA ligase (hexadecanoate), lipid particle | coenzyme A + ATP + palmitate -> diphosphate + AMP + palmitoyl-CoA | lipid particle | 6.2.1.3 | C5DYF9_ZYGRC | -
r_2202_REV: fatty-acid--CoA ligase (hexadecanoate), lipid particle (reversible) | diphosphate + AMP + palmitoyl-CoA -> coenzyme A + ATP + palmitate | lipid particle | 6.2.1.3 | C5DYF9_ZYGRC | -
r_2203: fatty-acid--CoA ligase (hexadecenoate), lipid particle | coenzyme A + ATP + palmitoleate -> diphosphate + AMP + palmitoleoyl-CoA(4-) | lipid particle | 6.2.1.3 | C5DYF9_ZYGRC | -
r_2203_REV: fatty-acid--CoA ligase (hexadecenoate), lipid particle (reversible) | diphosphate + AMP + palmitoleoyl-CoA(4-) -> coenzyme A + ATP + palmitoleate | lipid particle | 6.2.1.3 | C5DYF9_ZYGRC | -
r_2204: fatty-acid--CoA ligase (octadecanoate), lipid particle | coenzyme A + ATP + stearate -> diphosphate + AMP + stearoyl-CoA | lipid particle | 6.2.1.3 | C5DYF9_ZYGRC | -
r_2204_REV: fatty-acid--CoA ligase (octadecanoate), lipid particle (reversible) | diphosphate + AMP + stearoyl-CoA -> coenzyme A + ATP + stearate | lipid particle | 6.2.1.3 | C5DYF9_ZYGRC | -
r_2205: fatty-acid--CoA ligase (octadecenoate), lipid particle | coenzyme A + ATP + oleate -> diphosphate + AMP + oleoyl-CoA | lipid particle | 6.2.1.3 | C5DYF9_ZYGRC | -
r_2205_REV: fatty-acid--CoA ligase (octadecenoate), lipid particle (reversible) | diphosphate + AMP + oleoyl-CoA -> coenzyme A + ATP + oleate | lipid particle | 6.2.1.3 | C5DYF9_ZYGRC | -
r_2206: fatty-acid--CoA ligase (hexadecenoate), peroxisome | ATP + coenzyme A + palmitoleate -> AMP + diphosphate + palmitoleoyl-CoA(4-) | peroxisome | 6.2.1.3 | C5DWJ0_ZYGRC | -
r_2242: acyl-CoA oxidase (palmitoleoyl-CoA) | oxygen + palmitoleoyl-CoA(4-) -> hydrogen peroxide + trans-2,cis-9-hexadecadienoyl-CoA | peroxisome | 1.3.3.6 | C5E4S2_ZYGRC | -
r_2206_REV: fatty-acid--CoA ligase (hexadecenoate), peroxisome (reversible) | AMP + diphosphate + palmitoleoyl-CoA(4-) -> ATP + coenzyme A + palmitoleate | peroxisome | 6.2.1.3 | C5DWJ0_ZYGRC | -
r_2208: fatty-acid--CoA ligase (octadecenoate), peroxisome | ATP + coenzyme A + oleate -> AMP + diphosphate + oleoyl-CoA | peroxisome | 6.2.1.3 | C5DWJ0_ZYGRC | -
r_2245: acyl-CoA oxidase (oleoyl-CoA) | oleoyl-CoA + oxygen -> hydrogen peroxide + trans-2,cis-9-octadecadienoyl-CoA | peroxisome | 1.3.3.6 | C5E4S2_ZYGRC | -
r_2208_REV: fatty-acid--CoA ligase (octadecenoate), peroxisome (reversible) | AMP + diphosphate + oleoyl-CoA -> ATP + coenzyme A + oleate | peroxisome | 6.2.1.3 | C5DWJ0_ZYGRC | -
r_2209: fatty-acid--CoA ligase (arachidate), cell envelope | ATP + coenzyme A + arachidate -> AMP + diphosphate + icosanoyl-CoA | cell envelope | 6.2.1.3 | C5DYF9_ZYGRC | -
r_2209_REV: fatty-acid--CoA ligase (arachidate), cell envelope (reversible) | AMP + diphosphate + icosanoyl-CoA -> ATP + coenzyme A + arachidate | cell envelope | 6.2.1.3 | C5DYF9_ZYGRC | -
r_2210: fatty-acid--CoA ligase (behenate), cell envelope | ATP + coenzyme A + behenate -> AMP + diphosphate + docosanoyl-CoA | cell envelope | 6.2.1.3 | C5DYF9_ZYGRC | -
r_2210_REV: fatty-acid--CoA ligase (behenate), cell envelope (reversible) | AMP + diphosphate + docosanoyl-CoA -> ATP + coenzyme A + behenate | cell envelope | 6.2.1.3 | C5DYF9_ZYGRC | -
r_2211: fatty-acid--CoA ligase (lignoceric acid), cell envelope | ATP + coenzyme A + lignoceric acid -> AMP + diphosphate + tetracosanoyl-CoA | cell envelope | 6.2.1.3 | C5DYF9_ZYGRC | -
r_2211_REV: fatty-acid--CoA ligase (lignoceric acid), cell envelope (reversible) | AMP + diphosphate + tetracosanoyl-CoA -> ATP + coenzyme A + lignoceric acid | cell envelope | 6.2.1.3 | C5DYF9_ZYGRC | -
r_2212: fatty-acid--CoA ligase (cerotic acid), cell envelope | ATP + coenzyme A + cerotic acid -> AMP + diphosphate + hexacosanoyl-CoA | cell envelope | 6.2.1.3 | C5DYF9_ZYGRC | -
r_2212_REV: fatty-acid--CoA ligase (cerotic acid), cell envelope (reversible) | AMP + diphosphate + hexacosanoyl-CoA -> ATP + coenzyme A + cerotic acid | cell envelope | 6.2.1.3 | C5DYF9_ZYGRC | -